# Protein homeostasis > ubiquitin-proteasome system > N-degron pathways > Pro/N-degron pathway > GID ubiquitination complex > ubiquitin ligase component GID2

Organism: Lactuca sativa
Source: MapMan bin assignment (PLAZA 5.0)

Genes assigned to this bin (4):
Lsat_1_v5_gn_2_82060, Lsat_1_v5_gn_4_158960, Lsat_1_v5_gn_5_110800, Lsat_1_v5_gn_5_110840

Identifier: 19.2.1.3.1.2
Parent bin: Protein homeostasis > ubiquitin-proteasome system > N-degron pathways > Pro/N-degron pathway > GID ubiquitination complex
